# Aminobenzoate degradation - Roseinatronobacter sp. S2
KEGG pathway pbae00627
Organism: Roseinatronobacter sp. S2 (Prokaryotes > Bacteria > Alphaproteobacteria > Roseinatronobacter)
Derived from the reference map by orthology, which does not show that the pathway is active here.
Class: Metabolism > Xenobiotics biodegradation and metabolism

## Reactions
4-Hydroxy-3-methoxy-benzaldehyde => Vanillate. 4-Hydroxy-3-methoxy-benzaldehyde + NAD+ + H2O <=> Vanillate + NADH + H+ (R05699, EC 1.2.1.67). Catalysed by vanillin dehydrogenase: P8S53_03095.
3,4-Dihydroxybenzoate => 4-Carboxy-2-hydroxymuconate semialdehyde. 3,4-Dihydroxybenzoate + Oxygen <=> 4-Carboxy-2-hydroxymuconate semialdehyde (R01632, EC 1.13.11.8). Catalysed by protocatechuate 4,5-dioxygenase, alpha chain: P8S53_03170; protocatechuate 4,5-dioxygenase, beta chain: P8S53_03165.
Vanillate => 3,4-Dihydroxybenzoate. Vanillate + Tetrahydrofolate <=> 3,4-Dihydroxybenzoate + 5-Methyltetrahydrofolate (R10136, EC 2.1.1.341). Catalysed by vanillate/3-O-methylgallate O-demethylase: P8S53_03180.
Links Ferulate and Feruloyl-CoA. Ferulate + CoA + ATP <=> Feruloyl-CoA + Products of ATP breakdown (R05744, EC 6.2.1.34). Catalysed by trans-feruloyl-CoA synthase: P8S53_04760, P8S53_17885.
Phenol => 4-Hydroxybenzoate. 4-Hydroxybenzoate <=> Phenol + CO2 (R01238, EC 4.1.1.61). Catalysed by flavin prenyltransferase: P8S53_20710.
Benzamide => Benzoate. Benzamide + H2O <=> Benzoate + Ammonia (R05590, EC 3.5.1.4). Catalysed by amidase: P8S53_15835.
3-O-Methylgallate => 2-Pyrone-4,6-dicarboxylate. 3-O-Methylgallate + Oxygen <=> 2-Pyrone-4,6-dicarboxylate + Methanol (R04280, EC 1.13.11.8). Catalysed by protocatechuate 4,5-dioxygenase, alpha chain: P8S53_03170; protocatechuate 4,5-dioxygenase, beta chain: P8S53_03165.
3-O-Methylgallate => Gallate. 3-O-Methylgallate + Tetrahydrofolate <=> Gallate + 5-Methyltetrahydrofolate (R09271, EC 2.1.1.341). Catalysed by vanillate/3-O-methylgallate O-demethylase: P8S53_03180.
Gallate => (1E)-4-Oxobut-1-ene-1,2,4-tricarboxylate. Gallate + Oxygen <=> (1E)-4-Oxobut-1-ene-1,2,4-tricarboxylate (R09565, EC 1.13.11.8). Catalysed by protocatechuate 4,5-dioxygenase, alpha chain: P8S53_03170; protocatechuate 4,5-dioxygenase, beta chain: P8S53_03165.
3-O-Methylgallate => 4-Carboxy-2-hydroxy-6-methoxy-6-oxohexa-2,4-dienoate. 3-O-Methylgallate + Oxygen <=> 4-Carboxy-2-hydroxy-6-methoxy-6-oxohexa-2,4-dienoate (R09272, EC 1.13.11.8). Catalysed by protocatechuate 4,5-dioxygenase, alpha chain: P8S53_03170; protocatechuate 4,5-dioxygenase, beta chain: P8S53_03165.
5-Carboxyvanillic acid => Vanillate. 5-Carboxyvanillic acid <=> Vanillate + CO2 (R09278). Catalysed by 5-carboxyvanillate decarboxylase: P8S53_16935.
